# transport > unspecified cations;stress > biotic

Organism: Chlamydomonas reinhardtii
Source: MapMan bin assignment (MapMan 3, JGI v5.5)

transport > unspecified cations;stress > biotic > signalling (1):
CHLRE_01g016200v5

Parent bin: transport > unspecified cations;stress
Child terms with annotated genes: transport > unspecified cations;stress > biotic > signalling (1)
